Brassinosteroid biosynthesis in Gossypium mustelinum

Class: Plant hormone biosynthesis. Proteins placed by automatic annotation (unreviewed entries).

Member: 3-oxo-5alpha-steroid 4-dehydrogenase (NADP(+)) (EC 1.3.1.22). Genes: E1A91_D04G150500v1 (A0A5D2VE34), E1A91_A04G115700v1 (A0A5D2ZR47)
  a 3-oxo-5alpha-steroid + NADP(+) = a 3-oxo-Delta(4)-steroid + NADPH + H(+) [RHEA:54384]
